A KEGG organism pathway
Organism: Sulfitobacter mediterraneus (Prokaryotes > Bacteria > Alphaproteobacteria > Sulfitobacter)
Genes are placed on KEGG's reference pathway by orthology. The organism may not use every step.

## Reactions
  Anthranilate => Anthraniloyl-CoA. ATP + Anthranilate + CoA <=> AMP + Diphosphate + Anthraniloyl-CoA (R00982, EC 6.2.1.32). Catalysed by 2-aminobenzoate-CoA ligase: JNX03_02595.
  Anthraniloyl-CoA => 2-Amino-5-oxocyclohex-1-enecarbonyl-CoA. Anthraniloyl-CoA + Oxygen + 2 NADH + 2 H+ <=> 2-Amino-5-oxocyclohex-1-enecarbonyl-CoA + H2O + 2 NAD+ (R03998, EC 1.14.13.40). Catalysed by anthraniloyl-CoA monooxygenase: JNX03_02570.
  Anthraniloyl-CoA => 2-Amino-5-oxocyclohex-1-enecarbonyl-CoA. Anthraniloyl-CoA + Oxygen + 2 NADPH + 2 H+ <=> 2-Amino-5-oxocyclohex-1-enecarbonyl-CoA + H2O + 2 NADP+ (R03999, EC 1.14.13.40). Catalysed by anthraniloyl-CoA monooxygenase: JNX03_02570.
  4-Hydroxybenzoate => 4-Hydroxybenzoyl-CoA. ATP + 4-Hydroxybenzoate + CoA <=> AMP + Diphosphate + 4-Hydroxybenzoyl-CoA (R01300, EC 6.2.1.27). Catalysed by 4-hydroxybenzoate-CoA ligase: JNX03_11420.
  Benzoate => Benzoyl-CoA. ATP + Benzoate + CoA <=> AMP + Diphosphate + Benzoyl-CoA (R01422, EC 6.2.1.25). Catalysed by 4-hydroxybenzoate-CoA ligase: JNX03_11420.
  Links Ferulate and Feruloyl-CoA. Ferulate + CoA + ATP <=> Feruloyl-CoA + Products of ATP breakdown (R05744, EC 6.2.1.34). Catalysed by trans-feruloyl-CoA synthase: JNX03_11425.
  Phenol => Catechol. Phenol + Oxygen + NADPH + H+ <=> Catechol + NADP+ + H2O (R00815, EC 1.14.13.7). Catalysed by phenol 2-monooxygenase (NADPH): JNX03_10755.
  Benzonitrile => Benzamide. Benzonitrile + H2O <=> Benzamide (R05596, EC 4.2.1.84). Catalysed by nitrile hydratase subunit alpha: nthA (JNX03_07340); nitrile hydratase subunit beta: nthB (JNX03_07335).
  Benzamide => Benzoate. Benzamide + H2O <=> Benzoate + Ammonia (R05590, EC 3.5.1.4). Catalysed by amidase: JNX03_03450, JNX03_04495, JNX03_17255.
  3-Hydroxy-5-oxohexanoate => 3-Hydroxy-5-oxohexanoyl-CoA. 3-Hydroxy-5-oxohexanoate + Acetyl-CoA <=> 3-Hydroxy-5-oxohexanoyl-CoA + Acetate (R07832, EC 2.8.3.8). Catalysed by acetate CoA/acetoacetate CoA-transferase alpha subunit: JNX03_17185.

Name of this pathway: Aminobenzoate degradation - Sulfitobacter mediterraneus
KEGG pathway smed00627
Class: Metabolism > Xenobiotics biodegradation and metabolism
